Organism: Mangrovibacter plantisponsor. Proteins placed by automatic annotation (unreviewed entries).

Member: anhydro-N-acetylmuramic acid kinase (EC 2.7.1.170). Genes: anmK (DES37_11222, A0A317PVD2)
  1,6-anhydro-N-acetyl-beta-muramate + ATP + H2O = N-acetyl-D-muramate 6-phosphate + ADP + H(+) [RHEA:24952]
Member: N-acetylmuramic acid 6-phosphate etherase (EC 4.2.1.126). Genes: murQ (DES37_10527, A0A317Q2L5)
  N-acetyl-D-muramate 6-phosphate + H2O = N-acetyl-D-glucosamine 6-phosphate + (R)-lactate [RHEA:26410]

Pathway: 1,6-anhydro-N-acetylmuramate degradation (amino-sugar metabolism) in Mangrovibacter plantisponsor.
